A KEGG organism pathway
Organism: Halobaculum roseum (Prokaryotes > Archaea > Methanobacteriota > Halobaculum)
Projected from a reference pathway through KEGG orthologs, so not all of it need apply to this organism.

## Reactions
- Taurine => 5-L-Glutamyl-taurine. (5-L-Glutamyl)-peptide + Taurine <=> Peptide + 5-L-Glutamyl-taurine (R01687, EC 2.3.2.2). Catalysed by gamma-glutamyltranspeptidase / glutathione hydrolase: K6T36_07250.
- L-Alanine <=> Pyruvate. L-Alanine + NAD+ + H2O <=> Pyruvate + Ammonia + NADH + H+ (R00396, EC 1.4.1.1). Catalysed by alanine dehydrogenase: K6T36_12190.

This pathway is Taurine and hypotaurine metabolism - Halobaculum roseum.
KEGG pathway hre00430
Class: Metabolism > Metabolism of other amino acids
